# Fructose and mannose metabolism - Bifidobacterium scardovii
KEGG pathway bsca00051
Organism: Bifidobacterium scardovii (Prokaryotes > Bacteria > Actinomycetota > Bifidobacterium)
The steps and any description are KEGG's general ones. This genome's genes are matched to them by orthology.
Class: Metabolism > Carbohydrate metabolism

## Reactions
* D-Fructose => D-Fructose 6-phosphate. ATP + D-Fructose <=> ADP + D-Fructose 6-phosphate (R00760, EC 2.7.1.4). Catalysed by fructokinase: BBSC_1800.
* D-Fructose 1,6-bisphosphate <=> D-Glyceraldehyde 3-phosphate. D-Fructose 1,6-bisphosphate <=> Glycerone phosphate + D-Glyceraldehyde 3-phosphate (R01068, EC 4.1.2.13). Catalysed by fructose-bisphosphate aldolase, class II: BBSC_0136.
* D-Glyceraldehyde 3-phosphate <=> Glycerone phosphate (R01015, EC 5.3.1.1). Catalysed by triosephosphate isomerase (TIM): BBSC_1344.
* D-Fructose 1-phosphate <=> Glycerone phosphate + D-Glyceraldehyde (R02568, EC 4.1.2.13). Catalysed by fructose-bisphosphate aldolase, class II: BBSC_0136.
* D-Fructose => D-Fructose 1-phosphate. Protein N(pi)-phospho-L-histidine + D-Fructose <=> Protein histidine + D-Fructose 1-phosphate (R03232, EC 2.7.1.202). Catalysed by fructose PTS system EIIA component: BBSC_0781; fructose PTS system EIIB component: BBSC_0782; fructose PTS system EIIBC or EIIC component: BBSC_0783.
* 1,4-beta-D-Mannan => D-Mannose. 1,4-beta-D-Mannan + (n-1) H2O <=> n D-Mannose (R01332, EC 3.2.1.78). Catalysed by mannan endo-1,4-beta-mannosidase: BBSC_0164, BBSC_0167.
* alpha-D-Glucose <=> D-Fructose (R00878, EC 5.3.1.5). Catalysed by xylose isomerase: BBSC_0641.
* D-Allulose 6-phosphate <=> D-Fructose 6-phosphate (R09031, EC 5.1.3.-). Catalysed by D-allulose-6-phosphate 3-epimerase: BBSC_0784.
* L-Fuconate => 2-Dehydro-3-deoxy-L-fuconate. L-Fuconate <=> 2-Dehydro-3-deoxy-L-fuconate + H2O (R03688, EC 4.2.1.68). Catalysed by L-fuconate dehydratase: BBSC_0456.
* beta-L-Fucopyranose => L-Fucono-1,5-lactone. beta-L-Fucopyranose + NADP+ <=> L-Fucono-1,5-lactone + NADPH + H+ (R13105, EC 1.1.1.435). Catalysed by L-fucose dehydrogenase: BBSC_0457.
